Organism: Pseudomonas simiae. Proteins placed by automatic annotation (unreviewed entries).

Sub-pathway: N-carbamoylputrescine from agmatine
Step 1 of 1: agmatine deiminase (EC 3.5.3.12). Genes: aguA (PS417_01340, A0A1N7U8N7)
  agmatine + H2O = N-carbamoylputrescine + NH4(+) [RHEA:18037]

Pathway: putrescine biosynthesis via agmatine pathway (amine and polyamine biosynthesis) in Pseudomonas simiae.
